# Novobiocin biosynthesis - Luteitalea sp. TBR-22
KEGG pathway lub00401
Organism: Luteitalea sp. TBR-22 (Prokaryotes > Bacteria > Acidobacteriota > Luteitalea)
Genes are placed on KEGG's reference pathway by orthology. The organism may not use every step.
Class: Metabolism > Biosynthesis of other secondary metabolites

## Reactions
- L-Tyrosine <=> 3-(4-Hydroxyphenyl)pyruvate. L-Tyrosine + 2-Oxoglutarate <=> 3-(4-Hydroxyphenyl)pyruvate + L-Glutamate (R00734, EC 2.6.1.1, 2.6.1.9). Catalysed by aspartate aminotransferase: aspC (TBR22_A28060); histidinol-phosphate aminotransferase: hisC_1 (TBR22_A02560), hisC_2 (TBR22_A51060).
- Prephenate => 3-(4-Hydroxyphenyl)pyruvate. Prephenate + NAD+ <=> 3-(4-Hydroxyphenyl)pyruvate + CO2 + NADH + H+ (R01728, EC 1.3.1.12). Catalysed by prephenate dehydrogenase: TBR22_A28310.
